# KN538830.1_FG016 targets

Organism: Oryza longistaminata
Source: PlantRegMap
Method: promoter motif matches that lie in conserved elements or pass the FunTFBS conservation filter

Targets with a functional binding site (FunTFBS) (8):
KN539266.1_FG003, KN538921.1_FG006, KN538877.1_FG016, KN539545.1_FG009, KN540181.1_FG004, KN538744.1_FG014, KN540579.1_FG003, KN538681.1_FG141

Targets with a motif in a conserved element (21):
KN538765.1_FG001, KN540345.1_FG009, KN539251.1_FG003, KN541736.1_FG002, KN538988.1_FG015, KN539841.1_FG003, KN538871.1_FG005, KN538723.1_FG006, KN538858.1_FG009, KN539816.1_FG003, KN539148.1_FG005, KN539187.1_FG011, KN539432.1_FG013, KN538944.1_FG002, KN539281.1_FG013, KN538869.1_FG029, KN538727.1_FG050, KN538833.1_FG002, KN541910.1_FG004, KN540000.1_FG003, KN538756.1_FG060
